UMP biosynthesis via salvage pathway in Pelistega europaea

Class: Pyrimidine metabolism. Proteins placed by automatic annotation (unreviewed entries).

Sub-pathway: UMP from uracil
Step 1 of 1: uracil phosphoribosyltransferase (EC 2.4.2.9). Genes: upp (HKX40_01400, A0A7Y4L8C2)
  UMP + diphosphate = 5-phospho-alpha-D-ribose 1-diphosphate + uracil [RHEA:13017]
